MapMan bin: Protein homeostasis > ubiquitin-proteasome system > ubiquitin-fold protein deconjugation > RUB deconjugation > COP9 signalosome complex > component CSN5
Species: Solanum lycopersicum
Database: MapMan bin assignment (MapMan store resource 539)
Identifier: 19.2.3.3.1.5
Parent bin: Protein homeostasis > ubiquitin-proteasome system > ubiquitin-fold protein deconjugation > RUB deconjugation > COP9 signalosome complex

Genes assigned to this bin (2):
- csn5 (COP9 signalosome complex subunit CSN5)
- LOC101256005 (COP9 signalosome complex subunit 5a)
